A KEGG organism pathway
Organism: Polaribacter batillariae (Prokaryotes > Bacteria > Bacteroidota > Polaribacter)
Projected from a reference pathway through KEGG orthologs, so not all of it need apply to this organism.

Reaction sequence 1:
1) D-Glucose 1-phosphate => dTDP-glucose. dTTP + D-Glucose 1-phosphate <=> Diphosphate + dTDP-glucose (R02328, EC 2.7.7.24). Catalysed by glucose-1-phosphate thymidylyltransferase: rfbA (JL193_08495), JL193_09025.
2) dTDP-glucose => dTDP-4-oxo-6-deoxy-D-glucose. dTDP-glucose <=> dTDP-4-oxo-6-deoxy-D-glucose + H2O (R06513, EC 4.2.1.46). Catalysed by dTDP-glucose 4,6-dehydratase: rfbB (JL193_08490).
3) dTDP-4-oxo-6-deoxy-D-glucose <=> dTDP-4-dehydro-beta-L-rhamnose (R06514, EC 5.1.3.13). Catalysed by dTDP-4-dehydrorhamnose 3,5-epimerase: rfbC (JL193_08500).
4) dTDP-4-dehydro-beta-L-rhamnose => dTDP-L-rhamnose. dTDP-L-rhamnose + NADP+ <=> dTDP-4-dehydro-beta-L-rhamnose + NADPH + H+ (R02777, EC 1.1.1.133). Catalysed by dTDP-4-dehydrorhamnose reductase: JL193_14095.

Further reactions:
* D-Glucose 1-phosphate <=> D-Glucose 6-phosphate (R08639, EC 5.4.2.2). Catalysed by phosphoglucomutase: JL193_15555.

Name of this pathway: Streptomycin biosynthesis - Polaribacter batillariae
KEGG pathway pbat00521
Class: Metabolism > Biosynthesis of other secondary metabolites

Modules complete in this genome:
* dTDP-L-Rha biosynthesis, Glc-1P => dTDP-L-Rha (M00793)
